L-methionine degradation III in Hypericibacter adhaerens
Subsystem of Hypericibacter-adhaerens (paromita98/RECONSTRUCTION-OF-GENOME-SCALE-METABOLIC-MODEL), a genome-scale metabolic model of Hypericibacter adhaerens. It holds 23 reactions and 9 genes.

reaction | equation | compartment | EC | gene rule | PMID
rxn00011_c0: pyruvate:thiamin diphosphate acetaldehydetransferase (decarboxylating) | H+ + Pyruvate + TPP => CO2 + 2-Hydroxyethyl-ThPP | cytosol | 2.2.1.6, 4.1.3.18 | (NZ_CP042582_1_1011603_1009966 or NZ_CP042582_1_1336927_1335323 or NZ_CP042582_1_1374191_1375942 or NZ_CP042582_1_2147610_2146015 or NZ_CP042582_1_2844001_2845590) and NZ_CP042582_1_2492774_2493724 | -
rxn00544_c0: rxn00544 | TPP + Acetaldehyde <=> 2-Hydroxyethyl-ThPP | cytosol | 4.1.1.1 | - | -
rxn00168_c0: pyruvate carboxy-lyase (acetaldehyde-forming) | H+ + Pyruvate => CO2 + Acetaldehyde | cytosol | 4.1.1.1 | - | -
rxn00543_c0: Ethanol:NAD+ oxidoreductase | NAD + Ethanol <=> H+ + NADH + Acetaldehyde | cytosol | 1.1.1.1 | NZ_CP042582_1_1403109_1404215 | -
rxn00763_c0: Glycerol:NAD+ oxidoreductase | NAD + Glycerol <=> H+ + NADH + D-Glyceraldehyde | cytosol | 1.1.1.21, 1.1.1.139 | NZ_CP042582_1_1403109_1404215 or NZ_CP042582_1_4538686_4539510 or NZ_CP042582_1_4682220_4681402 | -
rxn01530_c0: Retinol:NAD+ oxidoreductase | NAD + Retinol <=> H+ + NADH + Retinal | cytosol | 1.1.1.1 | NZ_CP042582_1_1403109_1404215 | -
rxn01710_c0: Propane-1,3-diol:NAD+ 1-oxidoreductase | H+ + NADH + Propanal <=> NAD + Optal | cytosol | 1.1.1.1 | NZ_CP042582_1_1403109_1404215 | -
rxn01902_c0: Phenylethylalcohol:NAD+ oxidoreductase | NAD + 2-phenylethanol <=> H+ + NADH + alpha-Tolualdehyde | cytosol | 1.1.1.1 | NZ_CP042582_1_1403109_1404215 | -
rxn02996_c0: 4-Hydroxyphenylethanol:NAD+ oxidoreductase | NAD + Tyrosol <=> H+ + NADH + 4-Hydroxyphenylacetaldehyde | cytosol | 1.1.1.1 | NZ_CP042582_1_1403109_1404215 | -
rxn03282_c0: rxn03282 | NAD + 5beta-Cholestane-3alpha,7alpha,26-triol <=> H+ + NADH + 3alpha,7alpha-Dihydroxy-5beta-cholestan-26-al | cytosol | 1.1.1.1 | NZ_CP042582_1_1403109_1404215 | -
rxn03333_c0: 3,4-Dihydroxyphenylethyleneglycol:NAD+ oxidoreductase | NAD + 3,4-Dihydroxyphenylethyleneglycol <=> H+ + NADH + 3,4-Dihydroxymandelaldehyde | cytosol | 1.1.1.1 | NZ_CP042582_1_1403109_1404215 | -
rxn03955_c0: 3-Methylbutanol:NAD(P) oxidoreductase | NAD + Isoamyl alcohol <=> H+ + NADH + 3-Methylbutanal | cytosol | 1.1.1.1 | NZ_CP042582_1_1403109_1404215 | -
rxn04726_c0: 1-hydroxymethylnaphthalene:NAD+ oxidoreductase | NAD + 1-Naphthalenemethanol <=> H+ + NADH + 1-Naphthaldehyde | cytosol | 1.1.1.1 | NZ_CP042582_1_1403109_1404215 | -
rxn04736_c0: (2-naphthyl)methanol:NAD+ oxidoreductase | NAD + (2-Naphthyl)methanol <=> H+ + NADH + 2-Naphthaldehyde | cytosol | 1.1.1.1 | NZ_CP042582_1_1403109_1404215 | -
rxn04908_c0: Trichloroethanol:NAD+ oxidoreductase | H+ + NADH + Chloral hydrate => H2O + NAD + Trichloroethanol | cytosol | 1.1.1.1 | NZ_CP042582_1_1403109_1404215 | -
rxn11809_c0: alcophosphamide:NAD+ oxidoreductase | H+ + NADH + Aldophosphamide <=> NAD + Alcophosphamide | cytosol | 1.1.1.1 | NZ_CP042582_1_1403109_1404215 | -
rxn11834_c0: 2-phenyl-1,3-propanediol monocarbamate:NAD+ oxidoreductase | NAD + 2-Phenyl-1,3-propanediol monocarbamate <=> H+ + NADH + 3-Carbamoyl-2-phenylpropionaldehyde | cytosol | 1.1.1.1 | NZ_CP042582_1_1403109_1404215 | -
rxn11838_c0: 4-hydroxy-5-phenyltetrahydro-1,3-oxazin-2-one:NAD+ oxidoreductase | NAD + 4-Hydroxy-5-phenyltetrahydro-1,3-oxazin-2-one <=> H+ + NADH + 5-Phenyl-1,3-oxazinane-2,4-dione | cytosol | 1.1.1.1 | NZ_CP042582_1_1403109_1404215 | -
rxn13209_c0: 4-Methyl-2-oxopentanoate decarboxylase | H+ + 4MOP => CO2 + 3-Methylbutanal | cytosol | 4.1.1.1 | - | -
rxn14054_c0: trans-3-Chloro-2-propene-1-ol:NAD+ oxidoreductase | NAD + trans-3-Chloro-2-propene-1-ol <=> H+ + NADH + 3-Chloroallyl aldehyde | cytosol | 1.1.1.1 | NZ_CP042582_1_1403109_1404215 | -
rxn14089_c0: cis-3-Chloro-2-propene-1-ol:NAD+ oxidoreductase | NAD + cis-3-Chloro-2-propene-1-ol <=> H+ + NADH + cis-3-Chloroallyl aldehyde | cytosol | 1.1.1.1 | NZ_CP042582_1_1403109_1404215 | -
rxn01002_c0: L-Tryptophan:phenylpyruvate aminotransferase | L-Tryptophan + Phenylpyruvate <=> Indolepyruvate + L-Phenylalanine | cytosol | 2.6.1.28 | - | -
rxn11200_c0: methionine--phenylpyruvate transaminase | L-Phenylalanine + 4-methylthio 2-oxobutyrate <=> L-Methionine + Phenylpyruvate | cytosol | 2.6.1.28 | - | -

Genes: NZ_CP042582_1_1011603_1009966, NZ_CP042582_1_1336927_1335323, NZ_CP042582_1_1374191_1375942, NZ_CP042582_1_2147610_2146015, NZ_CP042582_1_2844001_2845590, NZ_CP042582_1_2492774_2493724, NZ_CP042582_1_1403109_1404215, NZ_CP042582_1_4538686_4539510, NZ_CP042582_1_4682220_4681402